One subsystem of Gut microbiome atlas model msp_0575, a genome-scale metabolic model of [Eubacteriaceae] bacterium CHKCI004 & [Eubacterium] sp. An3 (metagenomic species pangenome msp_0575): 8 reactions.
The model file names no subsystems; reactions are grouped by the subsystem or pathway that their identifiers have in BiGG, VMH, KEGG or MetaCyc, so a group may be only a fragment of its pathway.

1. 1-(5-Phospho-D-ribosyl)-ATP:pyrophosphate phosphoribosyl-transferase, EC 2.4.2.17
   ATP + PRPP => PPi + Phosphoribosyl-ATP  (cytosol)

2. Phosphoribosyl-ATP pyrophosphohydrolase, EC 3.6.1.31
   H2O + Phosphoribosyl-ATP => PPi + Phosphoribosyl-AMP  (cytosol)

3. 1-(5-phospho-D-ribosyl)-AMP 1,6-hydrolase, EC 3.5.4.19
   H2O + Phosphoribosyl-AMP <=> phosphoribosylformiminoaicar-phosphate  (cytosol)

4. N-(5'-Phospho-D-ribosylformimino)-5-amino-1-, EC 5.3.1.16
   phosphoribosylformiminoaicar-phosphate <=> phosphoribulosylformimino-AICAR-phosphate  (cytosol)

5. Imidazole-glycerol-3-phosphate synthase, EC 2.4.2.-, 4.1.3.-, 4.3.2.10
   L-Glutamine + phosphoribulosylformimino-AICAR-phosphate => L-Glutamate + H+ + D-erythro-imidazol-glycerol-phosphate + AICAR  (cytosol)

6. 5-Amino-2-oxopentanoate:2-oxoglutarate aminotransferase, EC 2.6.1.9
   2-Oxoglutarate + L-histidinol-phosphate <=> L-Glutamate + imidazole acetol-phosphate  (cytosol)

7. L-Histidinol-phosphate phosphohydrolase, EC 3.1.3.15
   H2O + L-histidinol-phosphate => Phosphate + H+ + L-Histidinol  (cytosol)

8. Imidazole acetaldehyde:NAD+ oxidoreductase, EC 1.2.1.3
   H2O + NAD + Imidazole acetaldehyde => NADH + 2 H+ + 4-Imidazoleacetate  (cytosol)

Subsystem: Histidine metabolism